Organism: Homo sapiens

Components:
GDF9 (Growth/differentiation factor 9, UniProt O60383)
ZNF691 (Zinc finger protein 691, UniProt Q5VV52)

hu.MAP: huMAP3_00073.1
Evidence: machine learning method evidence used in automatic assertion (ECO:0008004)

Complex: Predicted complex GDF9-ZNF691
Complex Portal accession: CPX-17164